A KEGG organism pathway
Organism: Ectopseudomonas khazarica (Prokaryotes > Bacteria > other Gammaproteobacteria > Ectopseudomonas)
Projected from a reference pathway through KEGG orthologs, so not all of it need apply to this organism.

[Reactions]
* D-Glucose 1-phosphate => dTDP-glucose. dTTP + D-Glucose 1-phosphate <=> Diphosphate + dTDP-glucose (R02328, EC 2.7.7.24). Catalysed by glucose-1-phosphate thymidylyltransferase: rfbA (JLK41_23445).
* dTDP-glucose => dTDP-4-oxo-6-deoxy-D-glucose. dTDP-glucose <=> dTDP-4-oxo-6-deoxy-D-glucose + H2O (R06513, EC 4.2.1.46). Catalysed by dTDP-glucose 4,6-dehydratase: rfbB (JLK41_23440).

[Compounds on the reference map, across all species]
D-Glucose 1-phosphate; dTDP-glucose; dTDP-4-amino-4,6-dideoxy-D-glucose; Acarbose; dTDP-4-oxo-6-deoxy-D-glucose; Validamycin A; 2-epi-5-epi-Valiolone; 2-epi-5-epi-Valiolone 7-phosphate; 5-epi-Valiolone 7-phosphate; 5-epi-Valiolone; 2-Keto-5-epi-valiolone; Valienone; Valienone 7-phosphate; Salbostatin; Cetoniacytone A; Validoxylamine A; alpha-D-Sedoheptulopyranose 7-phosphate; Acarbose 7IV-phosphate; 5-epi-Valiolol 7-phosphate; 1-epi-Valienol 7-phosphate; 1,7-Diphospho-1-epi-valienol; NDP-1-epi-valienol 7-phosphate; dTDP-acarviose-7-phosphate; 1-epi-Valienol 1-phosphate; NDP-1-epi-valienol; Salbostatin 6'-phosphate; Validamine 7-phosphate; Validone 7-phosphate; Validoxylamine A 7'-phosphate; 2-Amino-5-epi-valiolone; 2-Aminovalienone; Cetoniacytone B; Validamycin B; Valienol 1-phosphate; GDP-valienol; Valienol 7-phosphate

The pathway described above: Acarbose and validamycin biosynthesis - Ectopseudomonas khazarica
KEGG pathway pkh00525
Class: Metabolism > Biosynthesis of other secondary metabolites

[Related pathways]
* Pentose phosphate pathway; Amino sugar and nucleotide sugar metabolism
